Organism: Xenorhabdus eapokensis. Proteins placed by automatic annotation (unreviewed entries).

Member: ribonucleoside-diphosphate reductase (EC 1.17.4.1). Genes: Xedl_00063 (A0A1Q5TZD5)
  a 2'-deoxyribonucleoside 5'-diphosphate + [thioredoxin]-disulfide + H2O = a ribonucleoside 5'-diphosphate + [thioredoxin]-dithiol [RHEA:23252]
Other members. Genes: Xedl_00064 (A0A1Q5TZF0)

Pathway: DNA replication (genetic information processing) in Xenorhabdus eapokensis.
